MapMan bin: Chromatin organisation > DNA methylation
Species: Spirodela polyrhiza
Database: MapMan bin assignment (PLAZA 5.0)
Identifier: 12.5
Parent bin: Chromatin organisation
Child terms with annotated genes: Chromatin organisation > DNA methylation > RNA-directed DNA methylation (RdDM) pathway (19); Chromatin organisation > DNA methylation > RNA-independent DNA methylation (7); Chromatin organisation > DNA methylation > ROS1-mediated DNA demethylation (3); Chromatin organisation > DNA methylation > cytosine methylation reader activities (4)

Chromatin organisation > DNA methylation > RNA-directed DNA methylation (RdDM) pathway (19):
Spipo7G0048300 Spipo0G0013500 Spipo14G0036000 Spipo11G0002900 Spipo17G0040000 Spipo9G0056400 Spipo2G0015500 Spipo4G0074500 Spipo9G0003300 Spipo3G0017600 Spipo1G0074900 Spipo3G0075500 Spipo19G0015000 Spipo3G0000700 Spipo8G0021600 Spipo0G0094400 Spipo8G0064100 Spipo3G0088300 Spipo17G0013700

Chromatin organisation > DNA methylation > RNA-independent DNA methylation (7):
Spipo4G0063300, Spipo7G0053100, Spipo2G0025500, Spipo28G0002800, Spipo2G0084900, Spipo8G0048400, Spipo14G0001800

Chromatin organisation > DNA methylation > ROS1-mediated DNA demethylation (3):
Spipo18G0027300 Spipo2G0042300 Spipo4G0044400

Chromatin organisation > DNA methylation > cytosine methylation reader activities (4):
Spipo24G0031500, Spipo2G0001100, Spipo14G0000100, Spipo10G0001800
